# Nutrient uptake > metal homeostasis > iron > regulation > iron homeostasis regulator (POPEYE)

Organism: Trifolium pratense
Source: MapMan bin assignment (PLAZA 5.0)

Genes assigned to this bin (2):
- TPR.G34729
- TPR.G17152

Identifier: 25.4.2.1.4
Parent bin: Nutrient uptake > metal homeostasis > iron > regulation
